A KEGG organism pathway
Organism: Pyramidobacter piscolens (Prokaryotes > Bacteria > Synergistota > Pyramidobacter)
The steps and any description are KEGG's general ones. This genome's genes are matched to them by orthology.

## Reactions
* L-Selenocysteine => L-Alanine + Hydrogen selenide. L-Selenocysteine + Reduced acceptor <=> Hydrogen selenide + L-Alanine + Acceptor (R03599, EC 4.4.1.16). Catalysed by cysteine desulfurase / selenocysteine lyase: CE91St28_12250.
* Hydrogen selenide => Selenophosphoric acid. ATP + Hydrogen selenide + H2O <=> AMP + Selenophosphoric acid + Orthophosphate (R03595, EC 2.7.9.3). Catalysed by selenide, water dikinase: selD (CE91St28_04820).
* L-Seryl-tRNA(Sec) + Selenophosphoric acid => L-Selenocysteinyl-tRNA(Sec). L-Seryl-tRNA(Sec) + Selenophosphoric acid <=> L-Selenocysteinyl-tRNA(Sec) + Orthophosphate (R08219, EC 2.9.1.1). Catalysed by L-seryl-tRNA(Ser) seleniumtransferase: selA (CE91St28_18990).
* L-Selenocystathionine => Selenohomocysteine. L-Selenocystathionine + H2O <=> Selenohomocysteine + Ammonia + Pyruvate (R04941, EC 4.4.1.13). Catalysed by cysteine-S-conjugate beta-lyase: CE91St28_04590, CE91St28_22240, CE91St28_22270, patB (CE91St28_23320).
* Selenohomocysteine => L-Selenomethionine. Selenohomocysteine + 5-Methyltetrahydropteroyltri-L-glutamate <=> L-Selenomethionine + Tetrahydropteroyltri-L-glutamate (R09365, EC 2.1.1.13). Catalysed by 5-methyltetrahydrofolate--homocysteine methyltransferase: metH (CE91St28_10410).
* L-Selenomethionine => Selenomethionyl-tRNA(Met). ATP + L-Selenomethionine + tRNA(Met) <=> AMP + Diphosphate + Selenomethionyl-tRNA(Met) (R04773, EC 6.1.1.10). Catalysed by methionyl-tRNA synthetase: metG (CE91St28_05770).
* Selenite => Hydrogen selenide. Hydrogen selenide + 3 NADP+ + 3 H2O <=> Selenite + 3 NADPH + 5 H+ (R03596, EC 1.8.1.9). Catalysed by thioredoxin reductase (NADPH): CE91St28_10140, CE91St28_19810.
* Methylselenic acid => Methaneselenol. 2 NADPH + 2 H+ + Methylselenic acid <=> 2 NADP+ + 2 H2O + Methaneselenol (R09372, EC 1.8.1.9). Catalysed by thioredoxin reductase (NADPH): CE91St28_10140, CE91St28_19810.

The pathway described above: Selenocompound metabolism - Pyramidobacter piscolens
KEGG pathway ppio00450
Class: Metabolism > Metabolism of other amino acids
